D-glycero-D-manno-heptose 7-phosphate biosynthesis in Brenneria rubrifaciens

Class: Carbohydrate biosynthesis. Proteins placed by automatic annotation (unreviewed entries).

Sub-pathway: D-glycero-alpha-D-manno-heptose 7-phosphate and D-glycero-beta-D-manno-heptose 7-phosphate from sedoheptulose 7-phosphate
Step 1 of 1: D-sedoheptulose-7-phosphate isomerase (EC 5.3.1.28). Genes: gmhA (EH207_04275, A0A4P8QLN0)
  2 D-sedoheptulose 7-phosphate = D-glycero-alpha-D-manno-heptose 7-phosphate + D-glycero-beta-D-manno-heptose 7-phosphate [RHEA:27489]
